Organism: Suillus luteus UH-Slu-Lm8-n1. Proteins placed by automatic annotation (unreviewed entries).

Sub-pathway: L-homocysteine from S-adenosyl-L-homocysteine
Step 1 of 1: adenosylhomocysteinase (EC 3.13.2.1). Genes: CY34DRAFT_808357 (A0A0D0AYL4)
  S-adenosyl-L-homocysteine + H2O = L-homocysteine + adenosine [RHEA:21708]

Pathway: L-homocysteine biosynthesis (amino-acid biosynthesis) in Suillus luteus UH-Slu-Lm8-n1.
